Protein homeostasis > ubiquitin-proteasome system > N-degron pathways > Arg/N-degron pathway > N-terminal modification > Nt-glutamine amidase (NTAQ)
Quercus lobata, MapMan bin assignment (PLAZA 5.0)

Identifier: 19.2.1.2.1.3
Parent bin: Protein homeostasis > ubiquitin-proteasome system > N-degron pathways > Arg/N-degron pathway > N-terminal modification

Genes assigned to this bin (1):
- LOC115952490 (amino-terminal glutamine amidohydrolase)
